Reactions with no subsystem in Kluyveromyces marxianus (part 10 of 17)
Subsystem of ecModel_batch_curated (Yeast-Species-GEMs, ec_Kluyveromyces_marxianus_GEM), a genome-scale metabolic model of Kluyveromyces marxianus. It holds 3332 reactions and 596 genes.

1905. sn-2-acyl-1-lysophosphatidylinositol (16:1) [endoplasmic reticulum membrane] SLIME rxn
   sn-2-acyl-1-lysophosphatidylinositol (16:1) [endoplasmic reticulum membrane] -> 0.564567 sn-2-acyl-1-lysophosphatidylinositol backbone [endoplasmic reticulum membrane] + 0.254413 C16:1 chain [cytoplasm]

1906. 1-phosphatidyl-1D-myo-inositol (1-18:0, 2-16:1) transport, cytoplasm-ER membrane (reversible)
   1-phosphatidyl-1D-myo-inositol (1-18:0, 2-16:1) [endoplasmic reticulum membrane] -> 1-phosphatidyl-1D-myo-inositol (1-18:0, 2-16:1) [cytoplasm]

1907. 1-phosphatidyl-1D-myo-inositol (1-18:0, 2-16:1) [cytoplasm] SLIME rxn
   1-phosphatidyl-1D-myo-inositol (1-18:0, 2-16:1) -> 0.837082 1-phosphatidyl-1D-myo-inositol backbone + 0.254413 C16:1 chain + 0.284483 C18:0 chain  (cytoplasm)

1908. 1-phosphatidyl-1D-myo-inositol (1-18:0, 2-16:1) transport, cytoplasm-ER membrane
   1-phosphatidyl-1D-myo-inositol (1-18:0, 2-16:1) [cytoplasm] -> 1-phosphatidyl-1D-myo-inositol (1-18:0, 2-16:1) [endoplasmic reticulum membrane]

1909. PI 3,5-P2 phosphatase (1-16:0, 2-16:1), vacuolar membrane, EC 3.1.3.-
   H2O + 1-phosphatidyl-1D-myo-inositol 3,5-bisphosphate (1-16:0, 2-16:1) -> phosphate + 1-phosphatidyl-1D-myo-inositol 3-phosphate (1-16:0, 2-16:1)  (vacuolar membrane)
   Genes: VAC14 [W0TIG2_KLUMD] and FIG4 [W0T6P1_KLUMD]

1910. 1-phosphatidyl-1D-myo-inositol 3-phosphate (1-16:0, 2-16:1) transport, vacuolar membrane-ER membrane
   1-phosphatidyl-1D-myo-inositol 3-phosphate (1-16:0, 2-16:1) [vacuolar membrane] -> 1-phosphatidyl-1D-myo-inositol 3-phosphate (1-16:0, 2-16:1) [endoplasmic reticulum membrane]

1911. 1-phosphatidyl-1D-myo-inositol 3-phosphate (1-16:0, 2-16:1) transport, vacuolar membrane-ER membrane (reversible)
   1-phosphatidyl-1D-myo-inositol 3-phosphate (1-16:0, 2-16:1) [endoplasmic reticulum membrane] -> 1-phosphatidyl-1D-myo-inositol 3-phosphate (1-16:0, 2-16:1) [vacuolar membrane]

1912. 1-phosphatidyl-1D-myo-inositol 3-phosphate (1-16:0, 2-16:1) transport, vacuolar membrane-Golgi membrane
   1-phosphatidyl-1D-myo-inositol 3-phosphate (1-16:0, 2-16:1) [vacuolar membrane] -> 1-phosphatidyl-1D-myo-inositol 3-phosphate (1-16:0, 2-16:1) [Golgi membrane]

1913. 1-phosphatidyl-1D-myo-inositol 3-phosphate (1-16:0, 2-16:1) transport, vacuolar membrane-Golgi membrane (reversible)
   1-phosphatidyl-1D-myo-inositol 3-phosphate (1-16:0, 2-16:1) [Golgi membrane] -> 1-phosphatidyl-1D-myo-inositol 3-phosphate (1-16:0, 2-16:1) [vacuolar membrane]

1914. PI 3,5-P2 phosphatase (1-16:1, 2-16:1), vacuolar membrane, EC 3.1.3.-
   H2O + 1-phosphatidyl-1D-myo-inositol 3,5-bisphosphate (1-16:1, 2-16:1) -> phosphate + 1-phosphatidyl-1D-myo-inositol 3-phosphate (1-16:1, 2-16:1)  (vacuolar membrane)
   Genes: VAC14 [W0TIG2_KLUMD] and FIG4 [W0T6P1_KLUMD]

1915. 1-phosphatidyl-1D-myo-inositol 3-phosphate (1-16:1, 2-16:1) transport, vacuolar membrane-ER membrane
   1-phosphatidyl-1D-myo-inositol 3-phosphate (1-16:1, 2-16:1) [vacuolar membrane] -> 1-phosphatidyl-1D-myo-inositol 3-phosphate (1-16:1, 2-16:1) [endoplasmic reticulum membrane]

1916. 1-phosphatidyl-1D-myo-inositol 3-phosphate (1-16:1, 2-16:1) transport, vacuolar membrane-ER membrane (reversible)
   1-phosphatidyl-1D-myo-inositol 3-phosphate (1-16:1, 2-16:1) [endoplasmic reticulum membrane] -> 1-phosphatidyl-1D-myo-inositol 3-phosphate (1-16:1, 2-16:1) [vacuolar membrane]

1917. 1-phosphatidyl-1D-myo-inositol 3-phosphate (1-16:1, 2-16:1) transport, vacuolar membrane-Golgi membrane
   1-phosphatidyl-1D-myo-inositol 3-phosphate (1-16:1, 2-16:1) [vacuolar membrane] -> 1-phosphatidyl-1D-myo-inositol 3-phosphate (1-16:1, 2-16:1) [Golgi membrane]

1918. 1-phosphatidyl-1D-myo-inositol 3-phosphate (1-16:1, 2-16:1) transport, vacuolar membrane-Golgi membrane (reversible)
   1-phosphatidyl-1D-myo-inositol 3-phosphate (1-16:1, 2-16:1) [Golgi membrane] -> 1-phosphatidyl-1D-myo-inositol 3-phosphate (1-16:1, 2-16:1) [vacuolar membrane]

1919. PI 3,5-P2 phosphatase (1-18:0, 2-16:1), vacuolar membrane, EC 3.1.3.-
   H2O + 1-phosphatidyl-1D-myo-inositol 3,5-bisphosphate (1-18:0, 2-16:1) -> phosphate + 1-phosphatidyl-1D-myo-inositol 3-phosphate (1-18:0, 2-16:1)  (vacuolar membrane)
   Genes: VAC14 [W0TIG2_KLUMD] and FIG4 [W0T6P1_KLUMD]

1920. 1-phosphatidyl-1D-myo-inositol 3-phosphate (1-18:0, 2-16:1) transport, vacuolar membrane-ER membrane
   1-phosphatidyl-1D-myo-inositol 3-phosphate (1-18:0, 2-16:1) [vacuolar membrane] -> 1-phosphatidyl-1D-myo-inositol 3-phosphate (1-18:0, 2-16:1) [endoplasmic reticulum membrane]

1921. 1-phosphatidyl-1D-myo-inositol 3-phosphate (1-18:0, 2-16:1) transport, vacuolar membrane-ER membrane (reversible)
   1-phosphatidyl-1D-myo-inositol 3-phosphate (1-18:0, 2-16:1) [endoplasmic reticulum membrane] -> 1-phosphatidyl-1D-myo-inositol 3-phosphate (1-18:0, 2-16:1) [vacuolar membrane]

1922. 1-phosphatidyl-1D-myo-inositol 3-phosphate (1-18:0, 2-16:1) transport, vacuolar membrane-Golgi membrane
   1-phosphatidyl-1D-myo-inositol 3-phosphate (1-18:0, 2-16:1) [vacuolar membrane] -> 1-phosphatidyl-1D-myo-inositol 3-phosphate (1-18:0, 2-16:1) [Golgi membrane]

1923. 1-phosphatidyl-1D-myo-inositol 3-phosphate (1-18:0, 2-16:1) transport, vacuolar membrane-Golgi membrane (reversible)
   1-phosphatidyl-1D-myo-inositol 3-phosphate (1-18:0, 2-16:1) [Golgi membrane] -> 1-phosphatidyl-1D-myo-inositol 3-phosphate (1-18:0, 2-16:1) [vacuolar membrane]

1924. PI 3,5-P2 phosphatase (1-18:1, 2-16:1), vacuolar membrane, EC 3.1.3.-
   H2O + 1-phosphatidyl-1D-myo-inositol 3,5-bisphosphate (1-18:1, 2-16:1) -> phosphate + 1-phosphatidyl-1D-myo-inositol 3-phosphate (1-18:1, 2-16:1)  (vacuolar membrane)
   Genes: VAC14 [W0TIG2_KLUMD] and FIG4 [W0T6P1_KLUMD]

1925. 1-phosphatidyl-1D-myo-inositol 3-phosphate (1-18:1, 2-16:1) transport, vacuolar membrane-ER membrane
   1-phosphatidyl-1D-myo-inositol 3-phosphate (1-18:1, 2-16:1) [vacuolar membrane] -> 1-phosphatidyl-1D-myo-inositol 3-phosphate (1-18:1, 2-16:1) [endoplasmic reticulum membrane]

1926. 1-phosphatidyl-1D-myo-inositol 3-phosphate (1-18:1, 2-16:1) transport, vacuolar membrane-ER membrane (reversible)
   1-phosphatidyl-1D-myo-inositol 3-phosphate (1-18:1, 2-16:1) [endoplasmic reticulum membrane] -> 1-phosphatidyl-1D-myo-inositol 3-phosphate (1-18:1, 2-16:1) [vacuolar membrane]

1927. 1-phosphatidyl-1D-myo-inositol 3-phosphate (1-18:1, 2-16:1) transport, vacuolar membrane-Golgi membrane
   1-phosphatidyl-1D-myo-inositol 3-phosphate (1-18:1, 2-16:1) [vacuolar membrane] -> 1-phosphatidyl-1D-myo-inositol 3-phosphate (1-18:1, 2-16:1) [Golgi membrane]

1928. 1-phosphatidyl-1D-myo-inositol 3-phosphate (1-18:1, 2-16:1) transport, vacuolar membrane-Golgi membrane (reversible)
   1-phosphatidyl-1D-myo-inositol 3-phosphate (1-18:1, 2-16:1) [Golgi membrane] -> 1-phosphatidyl-1D-myo-inositol 3-phosphate (1-18:1, 2-16:1) [vacuolar membrane]

1929. PI 3,5-P2 phosphatase (1-16:0, 2-18:1), vacuolar membrane, EC 3.1.3.-
   H2O + 1-phosphatidyl-1D-myo-inositol 3,5-bisphosphate (1-16:0, 2-18:1) -> phosphate + 1-phosphatidyl-1D-myo-inositol 3-phosphate (1-16:0, 2-18:1)  (vacuolar membrane)
   Genes: VAC14 [W0TIG2_KLUMD] and FIG4 [W0T6P1_KLUMD]

1930. 1-phosphatidyl-1D-myo-inositol 3-phosphate (1-16:0, 2-18:1) transport, vacuolar membrane-ER membrane
   1-phosphatidyl-1D-myo-inositol 3-phosphate (1-16:0, 2-18:1) [vacuolar membrane] -> 1-phosphatidyl-1D-myo-inositol 3-phosphate (1-16:0, 2-18:1) [endoplasmic reticulum membrane]

1931. 1-phosphatidyl-1D-myo-inositol 3-phosphate (1-16:0, 2-18:1) transport, vacuolar membrane-ER membrane (reversible)
   1-phosphatidyl-1D-myo-inositol 3-phosphate (1-16:0, 2-18:1) [endoplasmic reticulum membrane] -> 1-phosphatidyl-1D-myo-inositol 3-phosphate (1-16:0, 2-18:1) [vacuolar membrane]

1932. 1-phosphatidyl-1D-myo-inositol 3-phosphate (1-16:0, 2-18:1) transport, vacuolar membrane-Golgi membrane
   1-phosphatidyl-1D-myo-inositol 3-phosphate (1-16:0, 2-18:1) [vacuolar membrane] -> 1-phosphatidyl-1D-myo-inositol 3-phosphate (1-16:0, 2-18:1) [Golgi membrane]

1933. 1-phosphatidyl-1D-myo-inositol 3-phosphate (1-16:0, 2-18:1) transport, vacuolar membrane-Golgi membrane (reversible)
   1-phosphatidyl-1D-myo-inositol 3-phosphate (1-16:0, 2-18:1) [Golgi membrane] -> 1-phosphatidyl-1D-myo-inositol 3-phosphate (1-16:0, 2-18:1) [vacuolar membrane]

1934. PI 3,5-P2 phosphatase (1-16:1, 2-18:1), vacuolar membrane, EC 3.1.3.-
   H2O + 1-phosphatidyl-1D-myo-inositol 3,5-bisphosphate (1-16:1, 2-18:1) -> phosphate + 1-phosphatidyl-1D-myo-inositol 3-phosphate (1-16:1, 2-18:1)  (vacuolar membrane)
   Genes: VAC14 [W0TIG2_KLUMD] and FIG4 [W0T6P1_KLUMD]

1935. 1-phosphatidyl-1D-myo-inositol 3-phosphate (1-16:1, 2-18:1) transport, vacuolar membrane-ER membrane
   1-phosphatidyl-1D-myo-inositol 3-phosphate (1-16:1, 2-18:1) [vacuolar membrane] -> 1-phosphatidyl-1D-myo-inositol 3-phosphate (1-16:1, 2-18:1) [endoplasmic reticulum membrane]

1936. 1-phosphatidyl-1D-myo-inositol 3-phosphate (1-16:1, 2-18:1) transport, vacuolar membrane-ER membrane (reversible)
   1-phosphatidyl-1D-myo-inositol 3-phosphate (1-16:1, 2-18:1) [endoplasmic reticulum membrane] -> 1-phosphatidyl-1D-myo-inositol 3-phosphate (1-16:1, 2-18:1) [vacuolar membrane]

1937. 1-phosphatidyl-1D-myo-inositol 3-phosphate (1-16:1, 2-18:1) transport, vacuolar membrane-Golgi membrane
   1-phosphatidyl-1D-myo-inositol 3-phosphate (1-16:1, 2-18:1) [vacuolar membrane] -> 1-phosphatidyl-1D-myo-inositol 3-phosphate (1-16:1, 2-18:1) [Golgi membrane]

1938. 1-phosphatidyl-1D-myo-inositol 3-phosphate (1-16:1, 2-18:1) transport, vacuolar membrane-Golgi membrane (reversible)
   1-phosphatidyl-1D-myo-inositol 3-phosphate (1-16:1, 2-18:1) [Golgi membrane] -> 1-phosphatidyl-1D-myo-inositol 3-phosphate (1-16:1, 2-18:1) [vacuolar membrane]

1939. PI 3,5-P2 phosphatase (1-18:0, 2-18:1), vacuolar membrane, EC 3.1.3.-
   H2O + 1-phosphatidyl-1D-myo-inositol 3,5-bisphosphate (1-18:0, 2-18:1) -> phosphate + 1-phosphatidyl-1D-myo-inositol 3-phosphate (1-18:0, 2-18:1)  (vacuolar membrane)
   Genes: VAC14 [W0TIG2_KLUMD] and FIG4 [W0T6P1_KLUMD]

1940. 1-phosphatidyl-1D-myo-inositol 3-phosphate (1-18:0, 2-18:1) transport, vacuolar membrane-ER membrane
   1-phosphatidyl-1D-myo-inositol 3-phosphate (1-18:0, 2-18:1) [vacuolar membrane] -> 1-phosphatidyl-1D-myo-inositol 3-phosphate (1-18:0, 2-18:1) [endoplasmic reticulum membrane]

1941. 1-phosphatidyl-1D-myo-inositol 3-phosphate (1-18:0, 2-18:1) transport, vacuolar membrane-ER membrane (reversible)
   1-phosphatidyl-1D-myo-inositol 3-phosphate (1-18:0, 2-18:1) [endoplasmic reticulum membrane] -> 1-phosphatidyl-1D-myo-inositol 3-phosphate (1-18:0, 2-18:1) [vacuolar membrane]

1942. 1-phosphatidyl-1D-myo-inositol 3-phosphate (1-18:0, 2-18:1) transport, vacuolar membrane-Golgi membrane
   1-phosphatidyl-1D-myo-inositol 3-phosphate (1-18:0, 2-18:1) [vacuolar membrane] -> 1-phosphatidyl-1D-myo-inositol 3-phosphate (1-18:0, 2-18:1) [Golgi membrane]

1943. 1-phosphatidyl-1D-myo-inositol 3-phosphate (1-18:0, 2-18:1) transport, vacuolar membrane-Golgi membrane (reversible)
   1-phosphatidyl-1D-myo-inositol 3-phosphate (1-18:0, 2-18:1) [Golgi membrane] -> 1-phosphatidyl-1D-myo-inositol 3-phosphate (1-18:0, 2-18:1) [vacuolar membrane]

1944. PI 3,5-P2 phosphatase (1-18:1, 2-18:1), vacuolar membrane, EC 3.1.3.-
   H2O + 1-phosphatidyl-1D-myo-inositol 3,5-bisphosphate (1-18:1, 2-18:1) -> phosphate + 1-phosphatidyl-1D-myo-inositol 3-phosphate (1-18:1, 2-18:1)  (vacuolar membrane)
   Genes: VAC14 [W0TIG2_KLUMD] and FIG4 [W0T6P1_KLUMD]

1945. 1-phosphatidyl-1D-myo-inositol 3-phosphate (1-18:1, 2-18:1) transport, vacuolar membrane-ER membrane
   1-phosphatidyl-1D-myo-inositol 3-phosphate (1-18:1, 2-18:1) [vacuolar membrane] -> 1-phosphatidyl-1D-myo-inositol 3-phosphate (1-18:1, 2-18:1) [endoplasmic reticulum membrane]

1946. 1-phosphatidyl-1D-myo-inositol 3-phosphate (1-18:1, 2-18:1) transport, vacuolar membrane-ER membrane (reversible)
   1-phosphatidyl-1D-myo-inositol 3-phosphate (1-18:1, 2-18:1) [endoplasmic reticulum membrane] -> 1-phosphatidyl-1D-myo-inositol 3-phosphate (1-18:1, 2-18:1) [vacuolar membrane]

1947. 1-phosphatidyl-1D-myo-inositol 3-phosphate (1-18:1, 2-18:1) transport, vacuolar membrane-Golgi membrane
   1-phosphatidyl-1D-myo-inositol 3-phosphate (1-18:1, 2-18:1) [vacuolar membrane] -> 1-phosphatidyl-1D-myo-inositol 3-phosphate (1-18:1, 2-18:1) [Golgi membrane]

1948. 1-phosphatidyl-1D-myo-inositol 3-phosphate (1-18:1, 2-18:1) transport, vacuolar membrane-Golgi membrane (reversible)
   1-phosphatidyl-1D-myo-inositol 3-phosphate (1-18:1, 2-18:1) [Golgi membrane] -> 1-phosphatidyl-1D-myo-inositol 3-phosphate (1-18:1, 2-18:1) [vacuolar membrane]

1949. episteryl ester hydrolase (16:1), lipid particle, EC 3.1.1.13
   H2O + episteryl palmitoleate -> H+ + palmitoleate + episterol  (lipid particle)
   Genes: YEH1 [W0T9M9_KLUMD]

1950. hexadecenoate (n-C16:1) transport, cytoplasm-lipid particle (reversible)
   palmitoleate [lipid particle] -> palmitoleate [cytoplasm]

1951. palmitoleate [cytoplasm] SLIME rxn
   palmitoleate -> 0.253405 fatty acid backbone + 0.254413 C16:1 chain  (cytoplasm)

1952. fatty acid transport
   palmitoleate [cytoplasm] -> palmitoleate [peroxisome]

1953. fatty acid transport (reversible)
   palmitoleate [peroxisome] -> palmitoleate [cytoplasm]

1954. palmitoleate transport, cytoplasm-ER membrane
   palmitoleate [cytoplasm] -> palmitoleate [endoplasmic reticulum membrane]

1955. palmitoleate transport, cytoplasm-ER membrane (reversible)
   palmitoleate [endoplasmic reticulum membrane] -> palmitoleate [cytoplasm]

1956. hexadecenoate (n-C16:1) transport, cytoplasm-lipid particle
   palmitoleate [cytoplasm] -> palmitoleate [lipid particle]

1957. hexadecenoate (n-C16:1) transport (reversible)
   palmitoleate [cytoplasm] -> palmitoleate [extracellular]

1958. hexadecenoate (n-C16:1) transport
   palmitoleate [extracellular] -> palmitoleate [cytoplasm]

1959. palmitoleate transport, cell envelope-cytoplasm (reversible)
   palmitoleate [cytoplasm] -> palmitoleate [cell envelope]

1960. palmitoleate transport, cell envelope-cytoplasm
   palmitoleate [cell envelope] -> palmitoleate [cytoplasm]

1961. episterol transport, ER membrane-lipid particle (reversible)
   episterol [lipid particle] -> episterol [endoplasmic reticulum membrane]

1962. episterol transport, ER membrane-lipid particle
   episterol [endoplasmic reticulum membrane] -> episterol [lipid particle]

1963. episterol transport, cytoplasm-ER membrane (reversible)
   episterol [endoplasmic reticulum membrane] -> episterol [cytoplasm]

1964. episterol transport, cytoplasm-ER membrane
   episterol [cytoplasm] -> episterol [endoplasmic reticulum membrane]

1965. episterol transport (reversible)
   episterol [cytoplasm] -> episterol [extracellular]
   Genes: PDR11 [YIL013C] or AUS1 [YOR011W]

1966. episterol transport
   episterol [extracellular] -> episterol [cytoplasm]
   Genes: PDR11 [YIL013C] or AUS1 [YOR011W]

1967. episteryl ester hydrolase (18:1), lipid particle, EC 3.1.1.13
   H2O + episteryl oleate -> H+ + oleate + episterol  (lipid particle)
   Genes: YEH1 [W0T9M9_KLUMD]

1968. fecosteryl ester hydrolase (16:1), lipid particle, EC 3.1.1.13
   H2O + fecosteryl palmitoleate -> fecosterol + H+ + palmitoleate  (lipid particle)
   Genes: YEH1 [W0T9M9_KLUMD]

1969. fecosterol transport, ER membrane-lipid particle (reversible)
   fecosterol [lipid particle] -> fecosterol [endoplasmic reticulum membrane]

1970. fecosterol transport, ER membrane-lipid particle
   fecosterol [endoplasmic reticulum membrane] -> fecosterol [lipid particle]

1971. fecosterol transport, cytoplasm-ER membrane (reversible)
   fecosterol [endoplasmic reticulum membrane] -> fecosterol [cytoplasm]

1972. fecosterol transport, cytoplasm-ER membrane
   fecosterol [cytoplasm] -> fecosterol [endoplasmic reticulum membrane]

1973. fecosterol transport (reversible)
   fecosterol [cytoplasm] -> fecosterol [extracellular]
   Genes: PDR11 [YIL013C] or AUS1 [YOR011W]

1974. fecosterol transport
   fecosterol [extracellular] -> fecosterol [cytoplasm]
   Genes: PDR11 [YIL013C] or AUS1 [YOR011W]

1975. fecosterol transport (reversible)
   fecosterol [cytoplasm] -> fecosterol [cell envelope]
   Genes: PDR11 [YIL013C] or AUS1 [YOR011W]

1976. fecosterol transport
   fecosterol [cell envelope] -> fecosterol [cytoplasm]
   Genes: PDR11 [YIL013C] or AUS1 [YOR011W]

1977. fecosteryl ester hydrolase (18:1), lipid particle, EC 3.1.1.13
   H2O + fecosteryl oleate -> fecosterol + H+ + oleate  (lipid particle)
   Genes: YEH1 [W0T9M9_KLUMD]

1978. lanosteryl ester hydrolase (16:1), lipid particle, EC 3.1.1.13
   H2O + lanosteryl palmitoleate -> H+ + palmitoleate + lanosterol  (lipid particle)
   Genes: YEH1 [W0T9M9_KLUMD]

1979. lanosterol transport, ER membrane-lipid particle (reversible)
   lanosterol [lipid particle] -> lanosterol [endoplasmic reticulum membrane]

1980. lanosterol transport, ER membrane-lipid particle
   lanosterol [endoplasmic reticulum membrane] -> lanosterol [lipid particle]

1981. lanosterol transport, cytoplasm-ER membrane (reversible)
   lanosterol [endoplasmic reticulum membrane] -> lanosterol [cytoplasm]

1982. lanosterol transport, cytoplasm-ER membrane
   lanosterol [cytoplasm] -> lanosterol [endoplasmic reticulum membrane]

1983. lanosterol transport (reversible)
   lanosterol [cytoplasm] -> lanosterol [extracellular]
   Genes: PDR11 [YIL013C] or AUS1 [YOR011W]

1984. lanosterol transport
   lanosterol [extracellular] -> lanosterol [cytoplasm]
   Genes: PDR11 [YIL013C] or AUS1 [YOR011W]

1985. lanosteryl ester hydrolase (18:1), lipid particle, EC 3.1.1.13
   H2O + lanosteryl oleate -> H+ + oleate + lanosterol  (lipid particle)
   Genes: YEH1 [W0T9M9_KLUMD]

1986. zymosteryl ester hydrolase (16:1), lipid particle, EC 3.1.1.13
   H2O + zymosteryl palmitoleate -> H+ + zymosterol + palmitoleate  (lipid particle)
   Genes: YEH1 [W0T9M9_KLUMD]

1987. zymosteryl ester hydrolase (18:1), lipid particle, EC 3.1.1.13
   H2O + zymosteryl oleate -> H+ + zymosterol + oleate  (lipid particle)
   Genes: YEH1 [W0T9M9_KLUMD]

1988. zymosteryl ester hydrolase (16:1), cell envelope, EC 3.1.1.13
   H2O + zymosteryl palmitoleate -> H+ + zymosterol + palmitoleate  (cell envelope)
   Genes: YEH2 [YLR020C]

1989. zymosteryl ester hydrolase (18:1), cell envelope, EC 3.1.1.13
   H2O + zymosteryl oleate -> H+ + zymosterol + oleate  (cell envelope)
   Genes: YEH2 [YLR020C]

1990. (R)-mevalonate transport
   (R)-mevalonate [extracellular] -> (R)-mevalonate [cytoplasm]

1991. (R)-mevalonate transport (reversible)
   (R)-mevalonate [cytoplasm] -> (R)-mevalonate [extracellular]

1992. (R,R)-butanediol transport
   (R,R)-2,3-butanediol [cytoplasm] -> (R,R)-2,3-butanediol [extracellular]

1993. (R,R)-butanediol transport (reversible)
   (R,R)-2,3-butanediol [extracellular] -> (R,R)-2,3-butanediol [cytoplasm]

1994. 5-formyltetrahydrofolic acid transport
   5-formyltetrahydrofolic acid [extracellular] -> 5-formyltetrahydrofolic acid [cytoplasm]

1995. 5-formyltetrahydrofolate:10-formyltetrahydrofolate isomerase
   5-formyltetrahydrofolic acid + ATP + H2O -> 10-formyl-THF + ADP + H+ + phosphate  (cytoplasm)
   Genes: FAU1 [W0T403_KLUMD]

1996. 5-formyltetrahydrofolic acid transport (reversible)
   5-formyltetrahydrofolic acid [cytoplasm] -> 5-formyltetrahydrofolic acid [extracellular]

1997. choline transport
   choline [extracellular] + H+ [extracellular] -> choline [cytoplasm] + H+ [cytoplasm]
   Genes: HNM1 [W0TCJ0_KLUMD]

1998. Protein PNS1 (pH nine-sensitive protein 1)
   choline [cytoplasm] -> choline [extracellular]
   Genes: PNS1 [W0TCW6_KLUMD]

1999. Protein PNS1 (pH nine-sensitive protein 1) (reversible)
   choline [extracellular] -> choline [cytoplasm]
   Genes: PNS1 [W0TCW6_KLUMD]

2000. choline transport (reversible)
   choline [cytoplasm] -> choline [cell envelope]
   Genes: HNM1 [W0TCJ0_KLUMD] or PNS1 [W0TCW6_KLUMD]

2001. choline transport
   choline [cell envelope] -> choline [cytoplasm]
   Genes: HNM1 [W0TCJ0_KLUMD] or PNS1 [W0TCW6_KLUMD]

2002. CTP transport
   CMP [mitochondrion] + CTP [cytoplasm] + H+ [cytoplasm] -> CMP [cytoplasm] + CTP [mitochondrion] + H+ [mitochondrion]
   Genes: RIM2 [W0T4S0_KLUMD]

2003. CTP transport, mitochondrion-mitochondrial membrane
   CTP [mitochondrion] -> CTP [mitochondrial membrane]
   Genes: RIM2 [W0T4S0_KLUMD]

2004. CTP transport, mitochondrion-mitochondrial membrane (reversible)
   CTP [mitochondrial membrane] -> CTP [mitochondrion]
   Genes: RIM2 [W0T4S0_KLUMD]

2005. CTP:phosphatidate cytidyltransferase, EC 2.7.7.41
   CTP + phosphatidate -> diphosphate + H+ + CDP-diacylglycerol  (mitochondrion)
   Genes: TAM41 [W0T4I1_KLUMD]

2006. CTP:phosphatidate cytidyltransferase (reversible), EC 2.7.7.41
   diphosphate + H+ + CDP-diacylglycerol -> CTP + phosphatidate  (mitochondrion)
   Genes: TAM41 [W0T4I1_KLUMD]

2007. CTP/CMP antiport
   CMP [mitochondrion] + CTP [cytoplasm] + 2 H+ [cytoplasm] -> CMP [cytoplasm] + CTP [mitochondrion] + 2 H+ [mitochondrion]
   Genes: RIM2 [W0T4S0_KLUMD]

2008. ergosterol transport
   ergosterol [extracellular] -> ergosterol [cytoplasm]
   Genes: PDR11 [YIL013C] or AUS1 [YOR011W]

2009. ergosterol transport
   ergosterol [cytoplasm] -> ergosterol [lipid particle]

2010. ergosterol transport (reversible)
   ergosterol [lipid particle] -> ergosterol [cytoplasm]

2011. ergosterol transport
   ergosterol [cytoplasm] -> ergosterol [cell envelope]
   Genes: PDR11 [YIL013C] or AUS1 [YOR011W]

2012. ergosterol transport
   ergosterol [cell envelope] -> ergosterol [cytoplasm]
   Genes: PDR11 [YIL013C] or AUS1 [YOR011W]

2013. ergosterol transport, cytoplasm-ER membrane
   ergosterol [cytoplasm] -> ergosterol [endoplasmic reticulum membrane]

2014. ergosterol transport, cytoplasm-ER membrane (reversible)
   ergosterol [endoplasmic reticulum membrane] -> ergosterol [cytoplasm]

2015. ergosterol transport (reversible)
   ergosterol [cytoplasm] -> ergosterol [extracellular]
   Genes: PDR11 [YIL013C] or AUS1 [YOR011W]

2016. ergosterol transport (reversible)
   ergosterol [cytoplasm] -> ergosterol [endoplasmic reticulum]

2017. ergosterol transport
   ergosterol [endoplasmic reticulum] -> ergosterol [cytoplasm]

2018. ergosterol transport, ER-ER membrane
   ergosterol [endoplasmic reticulum] -> ergosterol [endoplasmic reticulum membrane]

2019. ergosterol transport, ER-ER membrane (reversible)
   ergosterol [endoplasmic reticulum membrane] -> ergosterol [endoplasmic reticulum]

2020. ethanolamine transport
   ethanolamine [extracellular] -> ethanolamine [cytoplasm]
   Genes: HNM1 [W0TCJ0_KLUMD]

2021. ethanolamine transport (reversible)
   ethanolamine [cytoplasm] -> ethanolamine [extracellular]
   Genes: HNM1 [W0TCJ0_KLUMD]

2022. folic acid transport
   folate [extracellular] -> folate [cytoplasm]

2023. folic acid transport (reversible)
   folate [cytoplasm] -> folate [extracellular]

2024. guanine transport
   guanine [extracellular] + H+ [extracellular] -> guanine [cytoplasm] + H+ [cytoplasm]
   Genes: FCY2 [W0TIR7_KLUMD] or FCY21 [YER060W] or FCY22 [YER060W-A] or TPN1 [W0T7C5_KLUMD]

2025. guanine transport
   guanine [cytoplasm] -> guanine [mitochondrion]

2026. guanine transport (reversible)
   guanine [mitochondrion] -> guanine [cytoplasm]

2027. guanine transport (reversible)
   guanine [cytoplasm] + H+ [cytoplasm] -> guanine [extracellular] + H+ [extracellular]
   Genes: FCY2 [W0TIR7_KLUMD] or FCY21 [YER060W] or FCY22 [YER060W-A] or TPN1 [W0T7C5_KLUMD]

2028. isopentenyl diphosphate transport
   isopentenyl diphosphate [cytoplasm] -> isopentenyl diphosphate [mitochondrion]

2029. isopentenyl diphosphate transport (reversible)
   isopentenyl diphosphate [mitochondrion] -> isopentenyl diphosphate [cytoplasm]

2030. L-arganine transport
   H+ [extracellular] + L-arginine [extracellular] -> H+ [cytoplasm] + L-arginine [cytoplasm]
   Genes: CAN1 [YEL063C] or GAP1 [YKR039W] or ALP1 [YNL270C]

2031. L-arganine transport
   H+ [vacuole] + L-arginine [cytoplasm] -> H+ [cytoplasm] + L-arginine [vacuole]
   Genes: YPQ1 [W0T4R9_KLUMD] or VBA2 [W0TGE9_KLUMD]

2032. Probable vacuolar amino acid transporter YPQ3 (PQ-loop repeat-containing protein 3) (Protein RTC2) (Restriction of telomere capping protein 2)
   L-arginine [vacuole] -> L-arginine [cytoplasm]
   Genes: RTC2 [YBR147W] or YPQ2 [W0T6A3_KLUMD]

2033. arginine transport
   H+ [cytoplasm] + L-arginine [cytoplasm] -> H+ [mitochondrion] + L-arginine [mitochondrion]
   Genes: RTC2 [YBR147W]

2034. L-arganine transport (reversible)
   H+ [cytoplasm] + L-arginine [cytoplasm] -> H+ [extracellular] + L-arginine [extracellular]
   Genes: CAN1 [YEL063C] or GAP1 [YKR039W] or ALP1 [YNL270C]

2035. Probable vacuolar amino acid transporter YPQ3 (PQ-loop repeat-containing protein 3) (Protein RTC2) (Restriction of telomere capping protein 2) (reversible)
   L-arginine [cytoplasm] -> L-arginine [vacuole]
   Genes: RTC2 [YBR147W] or YPQ2 [W0T6A3_KLUMD]

2036. ATP:L-arginine Nomega-phosphotransferase (reversible), EC 2.7.3.3
   ATP + L-arginine -> ADP + H+ + N(omega)-phospho-L-arginine  (cytoplasm)

2037. ATP:L-arginine Nomega-phosphotransferase, EC 2.7.3.3
   ADP + H+ + N(omega)-phospho-L-arginine -> ATP + L-arginine  (cytoplasm)

2038. L-arginine phosphate transport in/out via proton symport (reversible)
   H+ [cytoplasm] + N(omega)-phospho-L-arginine [cytoplasm] -> H+ [extracellular] + N(omega)-phospho-L-arginine [extracellular]

2039. L-arginine phosphate transport in/out via proton symport
   H+ [extracellular] + N(omega)-phospho-L-arginine [extracellular] -> H+ [cytoplasm] + N(omega)-phospho-L-arginine [cytoplasm]

2040. L-asparagine transport
   H+ [extracellular] + L-asparagine [extracellular] -> H+ [cytoplasm] + L-asparagine [cytoplasm]
   Genes: AGP1 [YCL025C] or GNP1 [W0TF03_KLUMD] or GAP1 [YKR039W] or DIP5 [W0TDE1_KLUMD]

2041. L-asparagine transport
   H+ [vacuole] + L-asparagine [cytoplasm] -> H+ [cytoplasm] + L-asparagine [vacuole]
   Genes: AVT1 [W0TAK7_KLUMD]

2042. asparagine transport
   L-asparagine [cytoplasm] -> L-asparagine [mitochondrion]
   Genes: GNP1 [W0TF03_KLUMD]

2043. L-asparagine transport (reversible)
   H+ [cytoplasm] + L-asparagine [cytoplasm] -> H+ [extracellular] + L-asparagine [extracellular]
   Genes: AGP1 [YCL025C] or GNP1 [W0TF03_KLUMD] or GAP1 [YKR039W] or DIP5 [W0TDE1_KLUMD]

2044. L-aspartate transport
   H+ [vacuole] + L-aspartate [vacuole] -> H+ [cytoplasm] + L-aspartate [cytoplasm]
   Genes: AVT6 [YER119C]

2045. L-glutamate transport
   H+ [vacuole] + L-glutamate [vacuole] -> H+ [cytoplasm] + L-glutamate [cytoplasm]
   Genes: AVT6 [YER119C]

2046. L-histidine transport, vacuolar
   H+ [vacuole] + L-histidine [cytoplasm] -> H+ [cytoplasm] + L-histidine [vacuole]
   Genes: YPQ1 [W0T4R9_KLUMD] or VBA2 [W0TGE9_KLUMD] or VBA3 [YCL069W] or VBA1 [W0T934_KLUMD]

2047. Probable vacuolar amino acid transporter YPQ3 (PQ-loop repeat-containing protein 3) (Protein RTC2) (Restriction of telomere capping protein 2)
   L-histidine [vacuole] -> L-histidine [cytoplasm]
   Genes: RTC2 [YBR147W] or YPQ2 [W0T6A3_KLUMD]

2048. L-histidine transport, mitochondrial
   L-histidine [cytoplasm] -> L-histidine [mitochondrion]
   Genes: RTC2 [YBR147W]

2049. L-histidine transport (reversible)
   H+ [cytoplasm] + L-histidine [cytoplasm] -> H+ [extracellular] + L-histidine [extracellular]
   Genes: TAT1 [YBR069C] or HIP1 [YGR191W] or GAP1 [YKR039W]

2050. L-histidine transport
   H+ [extracellular] + L-histidine [extracellular] -> H+ [cytoplasm] + L-histidine [cytoplasm]
   Genes: TAT1 [YBR069C] or HIP1 [YGR191W] or GAP1 [YKR039W]

2051. Probable vacuolar amino acid transporter YPQ3 (PQ-loop repeat-containing protein 3) (Protein RTC2) (Restriction of telomere capping protein 2) (reversible)
   L-histidine [cytoplasm] -> L-histidine [vacuole]
   Genes: RTC2 [YBR147W] or YPQ2 [W0T6A3_KLUMD]

2052. L-leucine transport, vacuoluar
   H+ [vacuole] + L-leucine [cytoplasm] -> H+ [cytoplasm] + L-leucine [vacuole]
   Genes: AVT1 [W0TAK7_KLUMD]

2053. L-leucine transport
   H+ [extracellular] + L-leucine [extracellular] -> H+ [cytoplasm] + L-leucine [cytoplasm]
   Genes: BAP2 [YBR068C] or TAT1 [YBR069C] or AGP1 [YCL025C] or BAP3 [YDR046C] or GNP1 [W0TF03_KLUMD] or GAP1 [YKR039W]

2054. L-leucine transport (reversible)
   H+ [cytoplasm] + L-leucine [cytoplasm] -> H+ [extracellular] + L-leucine [extracellular]
   Genes: BAP2 [YBR068C] or TAT1 [YBR069C] or AGP1 [YCL025C] or BAP3 [YDR046C] or GNP1 [W0TF03_KLUMD] or GAP1 [YKR039W]

2055. L-lysine transport
   H+ [vacuole] + L-lysine [cytoplasm] -> H+ [cytoplasm] + L-lysine [vacuole]
   Genes: YPQ1 [W0T4R9_KLUMD] or VBA2 [W0TGE9_KLUMD] or VBA3 [YCL069W] or VBA1 [W0T934_KLUMD]

2056. Probable vacuolar amino acid transporter YPQ3 (PQ-loop repeat-containing protein 3) (Protein RTC2) (Restriction of telomere capping protein 2)
   L-lysine [vacuole] -> L-lysine [cytoplasm]
   Genes: RTC2 [YBR147W] or YPQ2 [W0T6A3_KLUMD]

2057. lysine transport
   L-lysine [cytoplasm] -> L-lysine [mitochondrion]
   Genes: RTC2 [YBR147W]

2058. L-lysine transport (reversible)
   H+ [cytoplasm] + L-lysine [cytoplasm] -> H+ [extracellular] + L-lysine [extracellular]
   Genes: GAP1 [YKR039W] or LYP1 [W0T3V7_KLUMD]

2059. L-lysine transport
   H+ [extracellular] + L-lysine [extracellular] -> H+ [cytoplasm] + L-lysine [cytoplasm]
   Genes: GAP1 [YKR039W] or LYP1 [W0T3V7_KLUMD]

2060. Probable vacuolar amino acid transporter YPQ3 (PQ-loop repeat-containing protein 3) (Protein RTC2) (Restriction of telomere capping protein 2) (reversible)
   L-lysine [cytoplasm] -> L-lysine [vacuole]
   Genes: RTC2 [YBR147W] or YPQ2 [W0T6A3_KLUMD]

2061. L-phenylalanine transport
   H+ [extracellular] + L-phenylalanine [extracellular] -> H+ [cytoplasm] + L-phenylalanine [cytoplasm]
   Genes: BAP2 [YBR068C] or AGP1 [YCL025C] or BAP3 [YDR046C] or GAP1 [YKR039W] or TAT2 [YOL020W]

2062. phenylalanine transport
   L-phenylalanine [cytoplasm] -> L-phenylalanine [mitochondrion]

2063. L-phenylalanine transport (reversible)
   H+ [cytoplasm] + L-phenylalanine [cytoplasm] -> H+ [extracellular] + L-phenylalanine [extracellular]
   Genes: BAP2 [YBR068C] or AGP1 [YCL025C] or BAP3 [YDR046C] or GAP1 [YKR039W] or TAT2 [YOL020W]

2064. L-proline transport
   H+ [extracellular] + L-proline [extracellular] -> H+ [cytoplasm] + L-proline [cytoplasm]
   Genes: GAP1 [YKR039W] or PUT4 [W0TD04_KLUMD]

2065. L-proline transport
   L-proline [cytoplasm] -> L-proline [mitochondrion]

2066. L-proline:tRNA(Pro) ligase (AMP-forming), EC 6.1.1.15
   ATP + L-proline + tRNA(Pro) -> AMP + diphosphate + Pro-tRNA(Pro)  (mitochondrion)
   Genes: AIM10 [W0TG72_KLUMD]

2067. L-proline transport (reversible)
   L-proline [mitochondrion] -> L-proline [cytoplasm]

2068. L-proline transport (reversible)
   H+ [cytoplasm] + L-proline [cytoplasm] -> H+ [extracellular] + L-proline [extracellular]
   Genes: GAP1 [YKR039W] or PUT4 [W0TD04_KLUMD]

2069. L-serine transport
   H+ [extracellular] + L-serine [extracellular] -> H+ [cytoplasm] + L-serine [cytoplasm]
   Genes: AGP1 [YCL025C] or GNP1 [W0TF03_KLUMD] or GAP1 [YKR039W] or DIP5 [W0TDE1_KLUMD] or TMS1 [W0T6E1_KLUMD]

2070. L-serine transport
   L-serine [cytoplasm] -> L-serine [endoplasmic reticulum]
   Genes: GAP1 [YKR039W]

2071. L-serine transport (reversible)
   L-serine [endoplasmic reticulum] -> L-serine [cytoplasm]
   Genes: GAP1 [YKR039W]

2072. serine transport
   L-serine [cytoplasm] -> L-serine [mitochondrion]
   Genes: GNP1 [W0TF03_KLUMD]

2073. serine transport (reversible)
   L-serine [mitochondrion] -> L-serine [cytoplasm]
   Genes: GNP1 [W0TF03_KLUMD]

2074. L-serine transport, cytoplasm-ER membrane
   L-serine [cytoplasm] -> L-serine [endoplasmic reticulum membrane]
   Genes: GAP1 [YKR039W]

2075. L-serine transport, cytoplasm-ER membrane (reversible)
   L-serine [endoplasmic reticulum membrane] -> L-serine [cytoplasm]
   Genes: GAP1 [YKR039W]

2076. L-serine transport (reversible)
   H+ [cytoplasm] + L-serine [cytoplasm] -> H+ [extracellular] + L-serine [extracellular]
   Genes: AGP1 [YCL025C] or GNP1 [W0TF03_KLUMD] or GAP1 [YKR039W] or DIP5 [W0TDE1_KLUMD] or TMS1 [W0T6E1_KLUMD]

2077. L-threonine transport
   H+ [extracellular] + L-threonine [extracellular] -> H+ [cytoplasm] + L-threonine [cytoplasm]
   Genes: TAT1 [YBR069C] or AGP1 [YCL025C] or BAP3 [YDR046C] or GNP1 [W0TF03_KLUMD] or GAP1 [YKR039W]

2078. threonine transport
   L-threonine [cytoplasm] -> L-threonine [mitochondrion]
   Genes: GNP1 [W0TF03_KLUMD]

2079. L-threonine transport, vacuoluar
   L-threonine [cytoplasm] -> L-threonine [vacuole]

2080. L-threonine transport, vacuoluar (reversible)
   L-threonine [vacuole] -> L-threonine [cytoplasm]

2081. L-threonine transport (reversible)
   H+ [cytoplasm] + L-threonine [cytoplasm] -> H+ [extracellular] + L-threonine [extracellular]
   Genes: TAT1 [YBR069C] or AGP1 [YCL025C] or BAP3 [YDR046C] or GNP1 [W0TF03_KLUMD] or GAP1 [YKR039W]

2082. L-tryptophan transport
   H+ [extracellular] + L-tryptophan [extracellular] -> H+ [cytoplasm] + L-tryptophan [cytoplasm]
   Genes: BAP2 [YBR068C] or TAT1 [YBR069C] or BAP3 [YDR046C] or GAP1 [YKR039W] or TAT2 [YOL020W]

2083. tryptophan transport
   L-tryptophan [cytoplasm] -> L-tryptophan [mitochondrion]

2084. L-tryptophan transport (reversible)
   H+ [cytoplasm] + L-tryptophan [cytoplasm] -> H+ [extracellular] + L-tryptophan [extracellular]
   Genes: BAP2 [YBR068C] or TAT1 [YBR069C] or BAP3 [YDR046C] or GAP1 [YKR039W] or TAT2 [YOL020W]

2085. L-tyrosine transport
   H+ [vacuole] + L-tyrosine [cytoplasm] -> H+ [cytoplasm] + L-tyrosine [vacuole]
   Genes: VBA2 [W0TGE9_KLUMD] or AVT1 [W0TAK7_KLUMD]

2086. L-tyrosine transport
   H+ [extracellular] + L-tyrosine [extracellular] -> H+ [cytoplasm] + L-tyrosine [cytoplasm]
   Genes: BAP2 [YBR068C] or TAT1 [YBR069C] or AGP1 [YCL025C] or BAP3 [YDR046C] or GAP1 [YKR039W] or TAT2 [YOL020W]

2087. tyrosine transport
   L-tyrosine [cytoplasm] -> L-tyrosine [mitochondrion]

2088. tyrosine transport
   L-tyrosine [cytoplasm] -> L-tyrosine [peroxisome]

2089. tyrosine transport (reversible)
   L-tyrosine [peroxisome] -> L-tyrosine [cytoplasm]

2090. L-tyrosine transport (reversible)
   H+ [cytoplasm] + L-tyrosine [cytoplasm] -> H+ [extracellular] + L-tyrosine [extracellular]
   Genes: BAP2 [YBR068C] or TAT1 [YBR069C] or AGP1 [YCL025C] or BAP3 [YDR046C] or GAP1 [YKR039W] or TAT2 [YOL020W]

2091. L-valine transport
   H+ [extracellular] + L-valine [extracellular] -> H+ [cytoplasm] + L-valine [cytoplasm]
   Genes: BAP2 [YBR068C] or TAT1 [YBR069C] or AGP1 [YCL025C] or BAP3 [YDR046C] or GAP1 [YKR039W]

2092. valine transport
   L-valine [cytoplasm] -> L-valine [mitochondrion]

2093. valine transport (reversible)
   L-valine [mitochondrion] -> L-valine [cytoplasm]

2094. L-valine transport (reversible)
   H+ [cytoplasm] + L-valine [cytoplasm] -> H+ [extracellular] + L-valine [extracellular]
   Genes: BAP2 [YBR068C] or TAT1 [YBR069C] or AGP1 [YCL025C] or BAP3 [YDR046C] or GAP1 [YKR039W]

2095. nicotinate transport
   nicotinate [extracellular] -> nicotinate [cytoplasm]
   Genes: TNA1 [W0T3B6_KLUMD]

2096. nicotinate transport
   H+ [cytoplasm] + nicotinate [cytoplasm] -> H+ [mitochondrion] + nicotinate [mitochondrion]

2097. nicotinate transport (reversible)
   H+ [mitochondrion] + nicotinate [mitochondrion] -> H+ [cytoplasm] + nicotinate [cytoplasm]

2098. nicotinate transport (reversible)
   nicotinate [cytoplasm] -> nicotinate [extracellular]
   Genes: TNA1 [W0T3B6_KLUMD]

2099. octadecanoate (n-C18:0) transport
   stearate [cytoplasm] -> stearate [peroxisome]
   Genes: PXA2 [W0TA93_KLUMD] and PXA1 [W0T760_KLUMD]

2100. octadecanoate (n-C18:0) transport (reversible)
   stearate [peroxisome] -> stearate [cytoplasm]
   Genes: PXA2 [W0TA93_KLUMD] and PXA1 [W0T760_KLUMD]

2101. stearate [cytoplasm] SLIME rxn
   stearate -> 0.283475 fatty acid backbone + 0.284483 C18:0 chain  (cytoplasm)

2102. stearate transport, cytoplasm-ER membrane
   stearate [cytoplasm] -> stearate [endoplasmic reticulum membrane]

2103. stearate transport, cytoplasm-ER membrane (reversible)
   stearate [endoplasmic reticulum membrane] -> stearate [cytoplasm]

2104. octadecanoate (n-C18:0) transport, cytoplasm-lipid particle
   stearate [cytoplasm] -> stearate [lipid particle]